Thiamine biosynthesis in Methanomassiliicoccaceae archaeon DOK

Genome GCA_009911715.1 (Thermoplasmatota); 9 of 11 orthologous groups present.

- ThiC, 4-amino-2-methyl-5-hydroxymethylpyrimidine (HMP) synthase ThiC (COG0422; EC 4.1.99.17): JS82_00385 (QHK16687.1, 432 aa)
- ThiD, Hydroxymethylpyrimidine/phosphomethylpyrimidine kinase (COG0351; EC 2.7.1.49;EC 2.7.4.7): JS82_03420 (QHK17212.1, 428 aa)
- ThiS, Sulfur carrier protein ThiS (COG2104): JS82_03355 (QHK17199.1, 66 aa)
- ThiE, Thiamine monophosphate synthase (COG0352; EC 2.5.1.3): JS82_03335 (QHK17196.1, 194 aa), JS82_03360 (QHK17200.1, 214 aa)
- ThiI, Adenylyl- and sulfurtransferase ThiI (COG0301; EC 2.8.1.4): JS82_00885 (QHK16771.1, 207 aa), JS82_08800 (QHK18194.1, 278 aa)
- ThiG, Thiazole synthase ThiGH, ThiG subunit (COG2022; EC 2.8.1.10): JS82_03345 (QHK17197.1, 255 aa)
- ThiH, 2-iminoacetate synthase ThiH (COG1060; EC 4.1.99.19): JS82_03340 (QHK18384.1, 374 aa)
- ThiM, Hydroxyethylthiazole kinase (COG2145; EC 2.7.1.50): JS82_03310 (QHK18383.1, 254 aa)
- ThiR, Thiamin biosynthesis enzyme, contains thiamin monophosphate synthase domain (COG1992): JS82_03420 (QHK17212.1, 428 aa)
Not found in this genome: ThiL (COG0611), ThiN (COG1564)
